Organism: Glossina brevipalpis. Proteins placed by automatic annotation (unreviewed entries).

Sub-pathway: (R)-lactate from methylglyoxal
Step 1 of 2: lactoylglutathione lyase (EC 4.4.1.5). Genes: GBRI029022 (A0A1A9WR34)
  (R)-S-lactoylglutathione = methylglyoxal + glutathione [RHEA:19069]

Pathway: methylglyoxal degradation (secondary metabolite metabolism) in Glossina brevipalpis.
